A KEGG organism pathway
Organism: Roseovarius pelagicus (Prokaryotes > Bacteria > Alphaproteobacteria > Roseovarius)
Projected from a reference pathway through KEGG orthologs, so not all of it need apply to this organism.

[Genes]
- recJ (N7U68_17585): single-stranded-DNA-specific exonuclease RecJ [K07462; EC 3.1.-.-]
- N7U68_03395: single-stranded DNA-binding protein [K03111]
- recF (N7U68_14535): DNA replication/repair protein RecF [K03629]
- recO (N7U68_07525): DNA repair protein RecO [K03584]
- recR (N7U68_08285): recombination mediator RecR [K06187]
- recA (N7U68_03430): recombinase RecA [K03553]
- polA (N7U68_10205): DNA polymerase I [K02335; EC 2.7.7.7]
- ruvA (N7U68_08845): Holliday junction branch migration protein RuvA [K03550]
- ruvB (N7U68_08840): Holliday junction branch migration DNA helicase RuvB [K03551; EC 5.6.2.4]
- ruvC (N7U68_08850): crossover junction endodeoxyribonuclease RuvC [K01159; EC 3.1.21.10]
- recG (N7U68_03290): ATP-dependent DNA helicase RecG [K03655; EC 5.6.2.4]
- dnaE (N7U68_19355): DNA polymerase III subunit alpha [K02337; EC 2.7.7.7]
- dnaN (N7U68_14530): DNA polymerase III subunit beta [K02338; EC 2.7.7.7]
- N7U68_08270: DNA polymerase III subunit gamma/tau [K02343; EC 2.7.7.7]
- N7U68_16510: DNA polymerase III subunit delta [K02340; EC 2.7.7.7]
- N7U68_19545: DNA polymerase III subunit delta' [K02341; EC 2.7.7.7]
- dnaQ (N7U68_12155): DNA polymerase III subunit epsilon [K02342; EC 2.7.7.7]
- N7U68_03525: DNA polymerase III subunit chi [K02339; EC 2.7.7.7]
- N7U68_08880: primosomal protein N' [K04066; EC 5.6.2.4]

The pathway described above: Homologous recombination - Roseovarius pelagicus
KEGG pathway rpel03440
Class: Genetic Information Processing > Replication and repair

Homologous recombination (HR) is essential for the accurate repair of DNA double-strand breaks (DSBs), potentially lethal lesions. HR takes place in the late S-G2 phase of the cell cycle and involves the generation of a single-stranded region of DNA, followed by strand invasion, formation of a Holliday junction, DNA synthesis using the intact strand as a template, branch migration and resolution. It is investigated that RecA/Rad51 family proteins play a central role. The breast cancer susceptibility protein Brca2 and the RecQ helicase BLM (Bloom syndrome mutated) are tumor suppressors that maintain genome integrity, at least in part, through HR.
